Organism: Oryza sativa Japonica Group
Source: MapMan bin assignment (MapMan store resource 541)

Genes assigned to this bin (1):
- LOC4337445 (tRNA-specific adenosine deaminase TAD1)

MapMan bin: RNA processing > RNA modification > tRNA maturation > A-to-I RNA editing > tRNA adenosine deaminase (TAD1)
Identifier: 16.2.4.10.1
Parent bin: RNA processing > RNA modification > tRNA maturation > A-to-I RNA editing
